Organism: Coffea canephora
Source: MapMan bin assignment (PLAZA 5.0)

Genes assigned to this bin (1):
- Cc01_g18870

MapMan bin: Cellular respiration > oxidative phosphorylation > NADH dehydrogenase complex > module N (electron input) > component NQO2
Identifier: 2.4.1.1.2
Parent bin: Cellular respiration > oxidative phosphorylation > NADH dehydrogenase complex > module N (electron input)
